Regulation of seed germination and coleoptile growth under submergence and normal gravity environment

Organism: Vigna unguiculata
Source: Plant Reactome R-VUN-9826782; GO: gravitropism (GO:0009630)

Inferred computationally, by protein orthology, from the curated rice pathway; names of forms and residue numbers follow that pathway's proteins.

Parent pathway: Gravitropism under normal or artificial gravity environments

Steps (the source gives no order; links and order are inferred where one step's product is used by another):

1. Expression of OSTCP18
Outputs: Homologues of OSTCP18
Takes place in: nucleoplasm
Where:
  Homologues of OSTCP18 = any of Vigun03g342500.v1.2, Vigun09g060700.v1.2
Followed by: step 2

2. Expression of OSERF32
Outputs: Homologues of OSERF32
Takes place in: nucleoplasm
Positive regulators: Homologues of OSTCP18
Where:
  Homologues of OSERF32 = any of Vigun10g005600.v1.2, Vigun05g149100.v1.2
Followed by: step 11

3. Expression of EREBP129
Outputs: Homologues of EREBP129
Takes place in: nucleoplasm
Where:
  Homologues of EREBP129 = any of EREBP129 (Vigun02g037500.v1.2), EREBP129 (Vigun07g195100.v1.2)
Followed by: step 6

4. Expression of OSH1
Outputs: Vigun08g034600.v1.2
Takes place in: nucleoplasm
Followed by: step 11

5. Expression of OSH15
Outputs: OSH15 (Vigun08g034600.v1.2)
Takes place in: nucleoplasm
Followed by: step 6

6. Expression of OSH71
Outputs: Homologues of OSH71
Takes place in: nucleoplasm
Positive regulators: Homologues of EREBP129 | OSH15 (Vigun08g034600.v1.2) | Homologues of OSH71
Where:
  Homologues of OSH71 = any of OSH71 (Vigun07g139600.v1.2), OSH71 (Vigun01g209400.v1.2)

7. Expression of OSWRKY24
Outputs: Homologues of OSWRKY24
Takes place in: nucleoplasm
Where:
  Homologues of OSWRKY24 = any of Vigun06g082700.v1.2, Vigun08g130700.v1.2
Followed by: step 11

8. Expression of OSWRKY71
Outputs: Homologues of Os06g0649000
Takes place in: nucleoplasm
Where:
  Homologues of Os06g0649000 = any of Vigun08g045400.v1.2, Vigun10g195700.v1.2, Vigun05g298900.v1.2, Vigun09g215300.v1.2
Followed by: step 11

9. Expression of OSWRKY70
Outputs: Homologues of OSWRKY70
Takes place in: nucleoplasm
Where:
  Homologues of OSWRKY70 = any of Vigun06g082700.v1.2, Vigun08g130700.v1.2
Followed by: step 11

10. Expression of OSWRKY74
Outputs: Homologues of OSWRKY74
Takes place in: nucleoplasm
Where:
  Homologues of OSWRKY74 = any of Vigun10g144200.v1.2, Vigun09g153200.v1.2, Vigun03g037200.v1.2, Vigun06g122600.v1.2
Followed by: step 11

11. Expression of OSBBX6
Outputs: Homologues of OsBBX6
Takes place in: nucleoplasm
Positive regulators: Homologues of DREB1G | Homologues of OSERF32 | Vigun08g034600.v1.2 | Homologues of OSWRKY24 | Homologues of OSWRKY70 | Homologues of Os06g0649000 | Homologues of OSWRKY74
Where:
  Homologues of OsBBX6 = any of Vigun08g010600.v1.2, Vigun09g250600.v1.2, Vigun11g179700.v1.2, Vigun09g268800.v1.2
  Homologues of DREB1G = any of DREB1G (Vigun03g311100.v1.2), DREB1G (Vigun07g230000.v1.2), DREB1G (Vigun04g162000.v1.2), DREB1G (Vigun02g172800.v1.2)

12. Expression of OsJMJ-C4
Outputs: Homologues of OsJMJ-C4
Takes place in: nucleoplasm
Where:
  Homologues of OsJMJ-C4 = any of Vigun02g032900.v1.2, Vigun07g280700.v1.2, Vigun07g277200.v1.2, Vigun03g002200.v1.2

13. Expression of DCA1
Outputs: Vigun11g135100.v1.2
Takes place in: nucleoplasm

14. Expression of Os02g0646200
Outputs: Homologues of OsBBX6
Takes place in: nucleoplasm

15. Expression of Os02g0713700
Outputs: Vigun09g263900.v1.2
Takes place in: nucleoplasm

16. Expression of Os05g0589400
Outputs: Homologues of Os05g0589400
Takes place in: nucleoplasm
Where:
  Homologues of Os05g0589400 = any of Vigun03g030000.v1.2, Vigun04g002800.v1.2

17. Expression of OSERF20
Outputs: Homologues of OSERF20
Takes place in: nucleoplasm
Where:
  Homologues of OSERF20 = any of Vigun07g229900.v1.2, Vigun03g311200.v1.2, Vigun02g172900.v1.2

18. Expression of OSCOL16
Outputs: Homologues of OSCOL16
Takes place in: nucleoplasm
Where:
  Homologues of OSCOL16 = any of Vigun03g017700.v1.2, Vigun02g042100.v1.2, Vigun04g021700.v1.2, Vigun07g270500.v1.2

19. Expression of OSMYB48
Outputs: Homologues of OSMYB48
Takes place in: nucleoplasm
Where:
  Homologues of OSMYB48 = any of Vigun11g152600.v1.2, Vigun05g255600.v1.2

20. Expression of OSMYB61
Outputs: Homologues of OsMYB61
Takes place in: nucleoplasm
Where:
  Homologues of OsMYB61 = any of Vigun07g132100.v1.2, Vigun01g205900.v1.2, Vigun01g203300.v1.2, Vigun07g134500.v1.2

21. Expression of HSFB4A
Outputs: Homologues of HSFB4A
Takes place in: nucleoplasm
Where:
  Homologues of HSFB4A = any of HSFB4A (Vigun08g025300.v1.2), HSFB4A (Vigun09g237600.v1.2)

22. Expression of HOX12
Outputs: Homologues of HOX12/ OsGT1
Takes place in: nucleoplasm
Where:
  Homologues of HOX12/ OsGT1 = any of HOX12/ OsGT1 (Vigun02g134600.v1.2), HOX12/ OsGT1 (Vigun03g268900.v1.2)

23. Expression of OSMPH1
Outputs: Homologues of OSMPH1
Takes place in: nucleoplasm
Where:
  Homologues of OSMPH1 = any of OSMPH1 (Vigun08g189700.v1.2), OSMPH1 (Vigun06g033600.v1.2)

24. Expression of OSMYB55
Outputs: Homologues of OSMYB55/OsPL
Takes place in: nucleoplasm
Where:
  Homologues of OSMYB55/OsPL = any of Vigun08g034900.v1.2, Vigun03g028000.v1.2, Vigun04g004400.v1.2

25. Expression of OsbHLH96
Outputs: Homologues of OsbHLH96
Takes place in: nucleoplasm
Where:
  Homologues of OsbHLH96 = any of Vigun08g104700.v1.2, Vigun06g104200.v1.2, Vigun07g149000.v1.2, Vigun09g179300.v1.2

26. Expression of OsYABBY6
Outputs: Homologues of OsYABBY6
Takes place in: nucleoplasm
Where:
  Homologues of OsYABBY6 = any of OsYABBY6 (Vigun05g230300.v1.2), OsYABBY6 (Vigun11g120300.v1.2)

Members (63): Vigun01g203300.v1.2, Vigun01g205900.v1.2, Vigun01g209400.v1.2, Vigun02g032900.v1.2, Vigun02g037500.v1.2, Vigun02g042100.v1.2, Vigun02g134600.v1.2, Vigun02g172800.v1.2, Vigun02g172900.v1.2, Vigun03g002200.v1.2, Vigun03g017700.v1.2, Vigun03g028000.v1.2, Vigun03g030000.v1.2, Vigun03g037200.v1.2, Vigun03g268900.v1.2, Vigun03g311100.v1.2, Vigun03g311200.v1.2, Vigun03g342500.v1.2, Vigun04g002800.v1.2, Vigun04g004400.v1.2, Vigun04g021700.v1.2, Vigun04g162000.v1.2, Vigun05g149100.v1.2, Vigun05g230300.v1.2, Vigun05g255600.v1.2, Vigun05g298900.v1.2, Vigun06g033600.v1.2, Vigun06g082700.v1.2, Vigun06g104200.v1.2, Vigun06g122600.v1.2, Vigun07g132100.v1.2, Vigun07g134500.v1.2, Vigun07g139600.v1.2, Vigun07g149000.v1.2, Vigun07g195100.v1.2, Vigun07g229900.v1.2, Vigun07g230000.v1.2, Vigun07g270500.v1.2, Vigun07g277200.v1.2, Vigun07g280700.v1.2, Vigun08g010600.v1.2, Vigun08g025300.v1.2, Vigun08g034600.v1.2, Vigun08g034900.v1.2, Vigun08g045400.v1.2, Vigun08g104700.v1.2, Vigun08g130700.v1.2, Vigun08g189700.v1.2, Vigun09g060700.v1.2, Vigun09g153200.v1.2, Vigun09g179300.v1.2, Vigun09g215300.v1.2, Vigun09g237600.v1.2, Vigun09g250600.v1.2, Vigun09g263900.v1.2, Vigun09g268800.v1.2, Vigun10g005600.v1.2, Vigun10g144200.v1.2, Vigun10g195700.v1.2, Vigun11g120300.v1.2, Vigun11g135100.v1.2, Vigun11g152600.v1.2, Vigun11g179700.v1.2